Pathway: Biosynthesis of various antibiotics - Mammaliicoccus fleurettii
KEGG pathway sff00998
Organism: Mammaliicoccus fleurettii (Prokaryotes > Bacteria > Bacilli > Mammaliicoccus)
Genes are placed on KEGG's reference pathway by orthology. The organism may not use every step.
Class: Metabolism > Biosynthesis of other secondary metabolites

[Kanosamine biosynthesis, glucose-6P => kanosamine (module M00877, partly present)]
1) D-Glucose 6-phosphate => 3-Dehydro-D-glucose 6-phosphate. D-Glucose 6-phosphate + NAD+ <=> 3-Dehydro-D-glucose 6-phosphate + NADH + H+ (R10519, EC 1.1.1.361). Catalysed by glucose-6-phosphate 3-dehydrogenase: FOB90_09085.
2) 3-Dehydro-D-glucose 6-phosphate => Kanosamine 6-phosphate. Kanosamine 6-phosphate + 2-Oxoglutarate <=> 3-Dehydro-D-glucose 6-phosphate + L-Glutamate (R10698, EC 2.6.1.104). Catalysed by 3-dehydro-glucose-6-phosphate---glutamate transaminase: FOB90_09095.
3) Kanosamine 6-phosphate => Kanosamine. Reaction R10547. No gene is listed for this step.

[Further reactions]
* Anthraniloyl-CoA => 2-Methylquinolin-4-ol. Anthraniloyl-CoA + 2 Malonyl-CoA <=> 2-Methylquinolin-4-ol + 3 CO2 + 3 CoA (R12049, EC 2.3.1.-). Catalysed by acyl carrier protein: FOB90_11860.
* O-Phospho-L-serine => N-[(2S)-2-Amino-2-carboxyethyl]-L-glutamate. O-Phospho-L-serine + L-Glutamate <=> N-[(2S)-2-Amino-2-carboxyethyl]-L-glutamate + Orthophosphate (R11705, EC 2.5.1.140). Catalysed by N-(2-amino-2-carboxyethyl)-L-glutamate synthase: sbnA (FOB90_07435).
* N-[(2S)-2-Amino-2-carboxyethyl]-L-glutamate => L-2,3-Diaminopropanoate. N-[(2S)-2-Amino-2-carboxyethyl]-L-glutamate + NAD+ + H2O <=> 2-Oxoglutarate + L-2,3-Diaminopropanoate + NADH + H+ (R11655, EC 1.5.1.51). Catalysed by N-[(2S)-2-amino-2-carboxyethyl]-L-glutamate dehydrogenase: sbnB (FOB90_07430).
